MapMan bin: Protein biosynthesis > ribosome biogenesis > large ribosomal subunit (LSU) > LSU proteome > component RPL15
Species: Glycine max
Database: MapMan bin assignment (PLAZA 5.0)
Identifier: 17.1.2.1.16
Parent bin: Protein biosynthesis > ribosome biogenesis > large ribosomal subunit (LSU) > LSU proteome

Genes assigned to this bin (4):
LOC100810310, LOC100798324, LOC100305473, LOC100306052
